Amino acid metabolism > degradation > branched-chain amino acid > isoleucine
Brassica napus, MapMan bin assignment (PLAZA 5.0)

Identifier: 4.2.7.7
Parent bin: Amino acid metabolism > degradation > branched-chain amino acid
Child terms with annotated genes: Amino acid metabolism > degradation > branched-chain amino acid > isoleucine > 3-hydroxypropionate dehydrogenase (2)

Amino acid metabolism > degradation > branched-chain amino acid > isoleucine > 3-hydroxypropionate dehydrogenase (2):
C03p83680, A08p15410
